Pathway: Fatty acid degradation - Pistricoccus aurantiacus
KEGG pathway paur00071
Organism: Pistricoccus aurantiacus (Prokaryotes > Bacteria > other Gammaproteobacteria > Pistricoccus)
Genes are placed on KEGG's reference pathway by orthology. The organism may not use every step.
Class: Metabolism > Lipid metabolism

[beta-Oxidation (module M00087, complete in this genome)]
(1) Palmitoyl-CoA => trans-Hexadec-2-enoyl-CoA. Palmitoyl-CoA + FAD <=> trans-Hexadec-2-enoyl-CoA + FADH2 (R01279, EC 1.3.99.-). Catalysed by acyl-CoA dehydrogenase: FGL86_11360.
(2) trans-Hexadec-2-enoyl-CoA <=> (S)-3-Hydroxyhexadecanoyl-CoA. (S)-3-Hydroxyhexadecanoyl-CoA <=> trans-Hexadec-2-enoyl-CoA + H2O (R04738, EC 4.2.1.17). Catalysed by 3-hydroxyacyl-CoA dehydrogenase / enoyl-CoA hydratase / 3-hydroxybutyryl-CoA epimerase / enoyl-CoA isomerase: fadB (FGL86_15690).
(3) (S)-3-Hydroxyhexadecanoyl-CoA <=> 3-Oxopalmitoyl-CoA. (S)-3-Hydroxyhexadecanoyl-CoA + NAD+ <=> 3-Oxopalmitoyl-CoA + NADH + H+ (R04737, EC 1.1.1.35). Catalysed by 3-hydroxyacyl-CoA dehydrogenase / enoyl-CoA hydratase / 3-hydroxybutyryl-CoA epimerase / enoyl-CoA isomerase: fadB.
(4) 3-Oxopalmitoyl-CoA <=> Tetradecanoyl-CoA + Acetyl-CoA. Tetradecanoyl-CoA + Acetyl-CoA <=> CoA + 3-Oxopalmitoyl-CoA (R03991, EC 2.3.1.16). Catalysed by acetyl-CoA acyltransferase: fadA (FGL86_15685).
(5) Tetradecanoyl-CoA => trans-Tetradec-2-enoyl-CoA. Tetradecanoyl-CoA + FAD <=> trans-Tetradec-2-enoyl-CoA + FADH2 (R03990, EC 1.3.99.-). Catalysed by acyl-CoA dehydrogenase: FGL86_11360.
(6) trans-Tetradec-2-enoyl-CoA <=> (S)-3-Hydroxytetradecanoyl-CoA. (S)-3-Hydroxytetradecanoyl-CoA <=> trans-Tetradec-2-enoyl-CoA + H2O (R04740, EC 4.2.1.17). Catalysed by 3-hydroxyacyl-CoA dehydrogenase / enoyl-CoA hydratase / 3-hydroxybutyryl-CoA epimerase / enoyl-CoA isomerase: fadB.
(7) (S)-3-Hydroxytetradecanoyl-CoA <=> 3-Oxotetradecanoyl-CoA. (S)-3-Hydroxytetradecanoyl-CoA + NAD+ <=> 3-Oxotetradecanoyl-CoA + NADH (R04739, EC 1.1.1.35). Catalysed by 3-hydroxyacyl-CoA dehydrogenase / enoyl-CoA hydratase / 3-hydroxybutyryl-CoA epimerase / enoyl-CoA isomerase: fadB.
(8) 3-Oxotetradecanoyl-CoA <=> Lauroyl-CoA + Acetyl-CoA. Lauroyl-CoA + Acetyl-CoA <=> CoA + 3-Oxotetradecanoyl-CoA (R03858, EC 2.3.1.16). Catalysed by acetyl-CoA acyltransferase: fadA.
(9) Lauroyl-CoA => 2-trans-Dodecenoyl-CoA. Lauroyl-CoA + FAD <=> 2-trans-Dodecenoyl-CoA + FADH2 (R03857, EC 1.3.99.-). Catalysed by acyl-CoA dehydrogenase: FGL86_11360.
(10) 2-trans-Dodecenoyl-CoA <=> (S)-3-Hydroxydodecanoyl-CoA. (S)-3-Hydroxydodecanoyl-CoA <=> 2-trans-Dodecenoyl-CoA + H2O (R04170, EC 4.2.1.17). Catalysed by 3-hydroxyacyl-CoA dehydrogenase / enoyl-CoA hydratase / 3-hydroxybutyryl-CoA epimerase / enoyl-CoA isomerase: fadB.
(11) (S)-3-Hydroxydodecanoyl-CoA <=> 3-Oxododecanoyl-CoA. (S)-3-Hydroxydodecanoyl-CoA + NAD+ <=> 3-Oxododecanoyl-CoA + NADH + H+ (R04741, EC 1.1.1.35). Catalysed by 3-hydroxyacyl-CoA dehydrogenase / enoyl-CoA hydratase / 3-hydroxybutyryl-CoA epimerase / enoyl-CoA isomerase: fadB.
(12) 3-Oxododecanoyl-CoA <=> Decanoyl-CoA + Acetyl-CoA. Decanoyl-CoA + Acetyl-CoA <=> CoA + 3-Oxododecanoyl-CoA (R04742, EC 2.3.1.16). Catalysed by acetyl-CoA acyltransferase: fadA.
(13) Decanoyl-CoA => trans-Dec-2-enoyl-CoA. Decanoyl-CoA + FAD <=> trans-Dec-2-enoyl-CoA + FADH2 (R04754, EC 1.3.99.-). Catalysed by acyl-CoA dehydrogenase: FGL86_11360.
(14) trans-Dec-2-enoyl-CoA <=> (S)-Hydroxydecanoyl-CoA. (S)-Hydroxydecanoyl-CoA <=> trans-Dec-2-enoyl-CoA + H2O (R04744, EC 4.2.1.17). Catalysed by 3-hydroxyacyl-CoA dehydrogenase / enoyl-CoA hydratase / 3-hydroxybutyryl-CoA epimerase / enoyl-CoA isomerase: fadB.
(15) (S)-Hydroxydecanoyl-CoA <=> 3-Oxodecanoyl-CoA. Reaction R04743. No gene is listed for this step.
(16) 3-Oxodecanoyl-CoA <=> Octanoyl-CoA + Acetyl-CoA. Octanoyl-CoA + Acetyl-CoA <=> CoA + 3-Oxodecanoyl-CoA (R03778, EC 2.3.1.16). Catalysed by acetyl-CoA acyltransferase: fadA.
(17) Octanoyl-CoA => trans-Oct-2-enoyl-CoA. Octanoyl-CoA + FAD <=> trans-Oct-2-enoyl-CoA + FADH2 (R03777, EC 1.3.99.-). Catalysed by acyl-CoA dehydrogenase: FGL86_11360.
(18) trans-Oct-2-enoyl-CoA <=> (S)-3-Hydroxyoctanoyl-CoA. (S)-3-Hydroxyoctanoyl-CoA <=> trans-Oct-2-enoyl-CoA + H2O (R04746, EC 4.2.1.17). Catalysed by 3-hydroxyacyl-CoA dehydrogenase / enoyl-CoA hydratase / 3-hydroxybutyryl-CoA epimerase / enoyl-CoA isomerase: fadB.
(19) (S)-3-Hydroxyoctanoyl-CoA <=> 3-Oxooctanoyl-CoA. (S)-3-Hydroxyoctanoyl-CoA + NAD+ <=> 3-Oxooctanoyl-CoA + NADH + H+ (R04745, EC 1.1.1.35). Catalysed by 3-hydroxyacyl-CoA dehydrogenase / enoyl-CoA hydratase / 3-hydroxybutyryl-CoA epimerase / enoyl-CoA isomerase: fadB.
(20) 3-Oxooctanoyl-CoA <=> Hexanoyl-CoA + Acetyl-CoA. Hexanoyl-CoA + Acetyl-CoA <=> CoA + 3-Oxooctanoyl-CoA (R04747, EC 2.3.1.16). Catalysed by acetyl-CoA acyltransferase: fadA.
(21) Hexanoyl-CoA => trans-Hex-2-enoyl-CoA. Hexanoyl-CoA + FAD <=> trans-Hex-2-enoyl-CoA + FADH2 (R04751, EC 1.3.99.-). Catalysed by acyl-CoA dehydrogenase: FGL86_11360.
(22) trans-Hex-2-enoyl-CoA <=> (S)-Hydroxyhexanoyl-CoA. (S)-Hydroxyhexanoyl-CoA <=> trans-Hex-2-enoyl-CoA + H2O (R04749, EC 4.2.1.17). Catalysed by 3-hydroxyacyl-CoA dehydrogenase / enoyl-CoA hydratase / 3-hydroxybutyryl-CoA epimerase / enoyl-CoA isomerase: fadB.
(23) (S)-Hydroxyhexanoyl-CoA <=> 3-Oxohexanoyl-CoA. (S)-Hydroxyhexanoyl-CoA + NAD+ <=> 3-Oxohexanoyl-CoA + NADH + H+ (R04748, EC 1.1.1.35). Catalysed by 3-hydroxyacyl-CoA dehydrogenase / enoyl-CoA hydratase / 3-hydroxybutyryl-CoA epimerase / enoyl-CoA isomerase: fadB.
(24) 3-Oxohexanoyl-CoA <=> Butanoyl-CoA + Acetyl-CoA. Acetyl-CoA + Butanoyl-CoA <=> CoA + 3-Oxohexanoyl-CoA (R01177, EC 2.3.1.16, 2.3.1.9). Catalysed by acetyl-CoA C-acetyltransferase: FGL86_05410, FGL86_10985; acetyl-CoA acyltransferase: fadA.
(25) Butanoyl-CoA => Crotonoyl-CoA. Butanoyl-CoA + FAD <=> FADH2 + Crotonoyl-CoA (R01175, EC 1.3.99.-). Catalysed by acyl-CoA dehydrogenase: FGL86_11360.
(26) Crotonoyl-CoA <=> (S)-3-Hydroxybutanoyl-CoA. (S)-3-Hydroxybutanoyl-CoA <=> Crotonoyl-CoA + H2O (R03026, EC 4.2.1.17). Catalysed by 3-hydroxyacyl-CoA dehydrogenase / enoyl-CoA hydratase / 3-hydroxybutyryl-CoA epimerase / enoyl-CoA isomerase: fadB.
(27) (S)-3-Hydroxybutanoyl-CoA <=> Acetoacetyl-CoA. (S)-3-Hydroxybutanoyl-CoA + NAD+ <=> Acetoacetyl-CoA + NADH + H+ (R01975, EC 1.1.1.35). Catalysed by 3-hydroxyacyl-CoA dehydrogenase / enoyl-CoA hydratase / 3-hydroxybutyryl-CoA epimerase / enoyl-CoA isomerase: fadB.
(28) Acetoacetyl-CoA <=> Acetyl-CoA. 2 Acetyl-CoA <=> CoA + Acetoacetyl-CoA (R00238, EC 2.3.1.16, 2.3.1.9). Catalysed by acetyl-CoA C-acetyltransferase: FGL86_05410, FGL86_10985; acetyl-CoA acyltransferase: fadA.

[Further reactions]
  Hexadecanoic acid <=> Palmitoyl-CoA. ATP + Hexadecanoic acid + CoA <=> AMP + Palmitoyl-CoA + Diphosphate (R01280, EC 6.2.1.3). Catalysed by long-chain-fatty-acid---CoA ligase: FGL86_10925.
  (S)-3-Hydroxybutanoyl-CoA <=> (R)-3-Hydroxybutanoyl-CoA (R03276, EC 5.1.2.3). Catalysed by 3-hydroxyacyl-CoA dehydrogenase / enoyl-CoA hydratase / 3-hydroxybutyryl-CoA epimerase / enoyl-CoA isomerase: fadB.
  Glutaryl-CoA => Crotonoyl-CoA. Glutaryl-CoA + FAD <=> FADH2 + Crotonoyl-CoA + CO2 (R02487, EC 1.3.8.6). Catalysed by glutaryl-CoA dehydrogenase: FGL86_02230.
  cis,cis-3,6-Dodecadienoyl-CoA <=> trans,cis-Lauro-2,6-dienoyl-CoA (R04756, EC 5.3.3.8). Catalysed by 3-hydroxyacyl-CoA dehydrogenase / enoyl-CoA hydratase / 3-hydroxybutyryl-CoA epimerase / enoyl-CoA isomerase: fadB.
  Primary alcohol <=> Aldehyde. Primary alcohol + NAD+ <=> Aldehyde + NADH + H+ (R00623, EC 1.1.1.1). Catalysed by S-(hydroxymethyl)glutathione dehydrogenase / alcohol dehydrogenase: FGL86_08555; alcohol dehydrogenase, propanol-preferring: FGL86_16940, adhP (FGL86_17340).
  Oxidized rubredoxin => Reduced rubredoxin. 2 Reduced rubredoxin + NAD+ + H+ <=> 2 Oxidized rubredoxin + NADH (R02000, EC 1.18.1.1). Catalysed by rubredoxin---NAD+ reductase: FGL86_04005.

[Modules complete in this genome]
  beta-Oxidation, acyl-CoA synthesis (M00086)
  beta-Oxidation (M00087)
